GMP biosynthesis in Sphingomonas rhizophila

Class: Purine metabolism. Proteins placed by automatic annotation (unreviewed entries).

Sub-pathway: GMP from XMP (L-Gln route)
Step 1 of 1: GMP synthase (glutamine-hydrolyzing) (EC 6.3.5.2). Genes: guaA (H9L12_09095, A0A7G9S9E8)
  XMP + L-glutamine + ATP + H2O = GMP + L-glutamate + AMP + diphosphate + 2 H(+) [RHEA:11680]
